# Cell cycle organisation > DNA replication > maturation > ribonuclease H2 complex > subunit B

Organism: Trifolium pratense
Source: MapMan bin assignment (PLAZA 5.0)

Genes assigned to this bin (2):
- TPR.G12326
- TPR.G12401

Identifier: 13.2.4.1.2
Parent bin: Cell cycle organisation > DNA replication > maturation > ribonuclease H2 complex
